Protoheme biosynthesis in Pedobacter paludis

Class: Porphyrin-containing compound metabolism. Proteins placed by automatic annotation (unreviewed entries).

Sub-pathway: protoheme from protoporphyrin-IX
Step 1 of 1: protoporphyrin ferrochelatase (EC 4.98.1.1); coproporphyrin ferrochelatase (EC 4.99.1.9). Genes: hemH (DF947_14270, A0A317EZY8)
  heme b + 2 H(+) = protoporphyrin IX + Fe(2+) [RHEA:22584]
  Fe-coproporphyrin III + 2 H(+) = coproporphyrin III + Fe(2+) [RHEA:49572]
